Phytohormone action > signalling peptides > CRP (cysteine-rich-peptide) category > EC1-peptide activity > EC1-precursor polypeptide
Acer truncatum, MapMan bin assignment (PLAZA 5.0)

Identifier: 11.10.2.5.1
Parent bin: Phytohormone action > signalling peptides > CRP (cysteine-rich-peptide) category > EC1-peptide activity

Genes assigned to this bin (6):
- Atru.chr4.617
- Atru.chr8.1692
- Atru.chr6.3152
- Atru.chr13.2075
- Atru.chr13.2076
- Atru.chr4.618
